# Marinitoga aeolica BP5-C20A

Carbohydrate-active enzymes of this genome, by CAZy family (locus or protein name [GenBank protein]).
Taxonomy ID: 2809031
Lineage: cellular organisms; Bacteria; Thermotogati; Thermotogota; Thermotogae; Petrotogales; Petrotogaceae; Marinitoga
Glycoside Hydrolases (GH) in 37 proteins; GlycosylTransferases (GT) in 25 proteins; Carbohydrate Esterases (CE) in 1 proteins; Carbohydrate-Binding Modules (CBM) in 13 proteins

GH1 (3): JRV97_00195 [WGS65011.1]; JRV97_10675 [WGS64804.1]; JRV97_10670 [WGS64803.1]
GH3 (2): JRV97_09565 (BglX) (fragment) [WGS64608.1]; JRV97_06085 [WGS63947.1]
GH4 (1): JRV97_06420 [WGS64012.1]
GH13 (9): JRV97_09015 [WGS64506.1]; JRV97_01305 (fragment) [WGS65224.1]; JRV97_03640 [WGS65658.1]; JRV97_08370 [WGS64382.1]; JRV97_09365 [WGS64571.1]; JRV97_00810 [WGS65127.1]; JRV97_03065 [WGS65550.1]; JRV97_07700 [WGS64257.1]; JRV97_03155 [WGS65568.1]
GH23 (3): JRV97_09265 [WGS64552.1]; JRV97_05255 [WGS65957.1]; JRV97_00805 [WGS65126.1]
GH31 (2): JRV97_07375 [WGS64195.1]; JRV97_03450 [WGS65622.1]
GH35 (1): JRV97_09575 [WGS64610.1]
GH36 (1): JRV97_00665 [WGS65099.1]
GH38 (1): JRV97_01790 [WGS65312.1]
GH42 (1): JRV97_00655 [WGS65097.1]
GH57 (1): JRV97_02935 [WGS65524.1]
GH65 (1): JRV97_00560 [WGS65079.1]
GH94 (1): JRV97_09580 [WGS64611.1]
GH130 (2): JRV97_00585 [WGS65083.1]; JRV97_10660 [WGS64801.1]
GH144 (2): JRV97_09625 [WGS64620.1]; JRV97_09630 [WGS64621.1]
GH161 (1): JRV97_03395 [WGS65611.1]
GH191 (1): JRV97_07315 [WGS64184.1]
GT2 (8): JRV97_05755 [WGS63885.1]; JRV97_00265 [WGS65024.1]; JRV97_05685 [WGS66039.1]; JRV97_05605 [WGS66024.1]; JRV97_10605 [WGS64791.1]; JRV97_00285 [WGS65027.1]; JRV97_05770 [WGS63887.1]; JRV97_05705 [WGS66043.1]
GT4 (6): JRV97_00300 [WGS65030.1]; JRV97_07285 (PelF) [WGS64178.1]; JRV97_00275 [WGS65025.1]; JRV97_03130 [WGS65563.1]; JRV97_07320 [WGS64185.1]; JRV97_05620 [WGS66027.1]
GT4+GTnc (1): JRV97_04010 [WGS65726.1]
GT5 (1): JRV97_04655 [WGS65845.1]
GT11 (1): JRV97_05720 [WGS63879.1]
GT26 (1): JRV97_07415 [WGS64203.1]
GT28 (1): JRV97_06235 [WGS63976.1]
GT35 (1): JRV97_00930 (GlgP) [WGS65150.1]
GT51 (1): JRV97_02410 [WGS65430.1]
GT119 (1): JRV97_06240 [WGS63977.1]
GTnc (2): JRV97_05825 [WGS63898.1]; JRV97_05680 [WGS66038.1]
CE9 (1): JRV97_06060 (NagA) [WGS63942.1]
CBM20+CBM20+GH57 (1): JRV97_06515 [WGS64031.1]
CBM41+CBM48+GH13 (1): JRV97_02140 (PulA) [WGS65378.1]
CBM48 (1): JRV97_06615 [WGS64051.1]
CBM48+GH13 (2): JRV97_00795 (GlgB) [WGS65125.1]; JRV97_09140 (GlgX) [WGS64527.1]
CBM50 (5): JRV97_10355 [WGS64746.1]; JRV97_07380 [WGS64196.1]; JRV97_02455 [WGS65438.1]; JRV97_07810 [WGS64276.1]; JRV97_08750 [WGS64457.1]
CBM50+CBM50 (1): JRV97_05940 [WGS63920.1]
CBMnc (1): JRV97_07295 [WGS64180.1]